IMP biosynthesis via salvage pathway in Xiphorhynchus elegans

Class: Purine metabolism. Proteins placed by automatic annotation (unreviewed entries).

Sub-pathway: IMP from hypoxanthine
Step 1 of 1: hypoxanthine phosphoribosyltransferase (EC 2.4.2.8). Genes: Prtfdc1 (XIPELE_R04922, A0A7L3PEK0)
  IMP + diphosphate = hypoxanthine + 5-phospho-alpha-D-ribose 1-diphosphate [RHEA:17973]

Not placed at a step:
Other members. Genes: Ampd2_0 (XIPELE_R12714, A0A7L3P1M5), Ampd1 (XIPELE_R13096, A0A7L3PG46), Ampd3 (XIPELE_R11747, A0A7L3PHD7)
